Organism: Paraburkholderia tuberum. Proteins placed by automatic annotation (unreviewed entries).

Member: glycine hydroxymethyltransferase (EC 2.1.2.1). Genes: glyA (SAMN05445850_2142, A0A1H1EU47), glyA (SAMN05445850_6483, A0A1H1K3D9)
  (6R)-5,10-methylene-5,6,7,8-tetrahydrofolate + glycine + H2O = (6S)-5,6,7,8-tetrahydrofolate + L-serine [RHEA:15481]
Member: methylenetetrahydrofolate reductase (NADH) (EC 1.5.1.54); methylenetetrahydrofolate reductase [NAD(P)H] (EC 1.5.1.20). Genes: SAMN05445850_1652 (A0A1H1DH29)
  (6S)-5-methyl-5,6,7,8-tetrahydrofolate + NAD(+) = (6R)-5,10-methylene-5,6,7,8-tetrahydrofolate + NADH + H(+) [RHEA:19821]
Member: methenyltetrahydrofolate cyclohydrolase (EC 3.5.4.9); methylenetetrahydrofolate dehydrogenase (NADP(+)) (EC 1.5.1.5). Genes: folD (SAMN05445850_0249, A0A1H0ZXM2)
  (6R)-5,10-methenyltetrahydrofolate + H2O = (6R)-10-formyltetrahydrofolate + H(+) [RHEA:23700]
  (6R)-5,10-methylene-5,6,7,8-tetrahydrofolate + NADP(+) = (6R)-5,10-methenyltetrahydrofolate + NADPH [RHEA:22812]

Pathway: tetrahydrofolate interconversion (one-carbon metabolism) in Paraburkholderia tuberum.
